Oxidative phosphorylation in Papio anubis

Class: Energy metabolism. Proteins placed by automatic annotation (unreviewed entries).

Member: cytochrome-c oxidase (EC 7.1.1.9). Genes: COI (C1JYW4), ENSPANG00000039831.1 (K9MVI0), ENSPANG00000045634.1 (A0A8I5N8W8)
  4 Fe(II)-[cytochrome c] + O2 + 8 H(+)(in) = 4 Fe(III)-[cytochrome c] + 2 H2O + 4 H(+)(out) [RHEA:11436]
Other members. Genes: ENSPANG00000010330.3 (A0A096N1V5), ENSPANG00000009882.3 (A0A096N4H3), ENSPANG00000013663.3 (A0A096NCT0), ENSPANG00000016029.3 (A0A096NHZ1), ENSPANG00000023461.3 (A0A096NP37), ENSPANG00000024116.3 (A0A096NV07), ENSPANG00000032065.2 (A0A2I3LCA1), ENSPANG00000031090.2 (A0A2I3LZ64), ENSPANG00000034533.2 (A0A2I3LZH6), ENSPANG00000015978.3 (A0A2I3MB89), ENSPANG00000011886.3 (A0A2I3MG70), ENSPANG00000033732.2 (A0A2I3MSR1), ENSPANG00000016044 (A0A2I3MU46), ENSPANG00000035411.2 (A0A2I3N8N4), ENSPANG00000030223.2 (A0A2I3NH06), ENSPANG00000050719.1 (A0A8I5N9B5), ENSPANG00000043992.1 (A0A8I5NAW5), ENSPANG00000049998.1 (A0A8I5NJ97), ENSPANG00000040921.1 (A0A8I5R1I0)
